A KEGG organism pathway
Organism: Mucilaginibacter celer (Prokaryotes > Bacteria > Bacteroidota > Mucilaginibacter)
The steps and any description are KEGG's general ones. This genome's genes are matched to them by orthology.

## Reactions
L-Tyrosine => L-Tyrosyl-tRNA(Tyr). ATP + L-Tyrosine + tRNA(Tyr) <=> AMP + Diphosphate + L-Tyrosyl-tRNA(Tyr) (R02918, EC 6.1.1.1). Catalysed by tyrosyl-tRNA synthetase: HYN43_016830.
L-Alanine => L-Alanyl-tRNA. ATP + L-Alanine + tRNA(Ala) <=> AMP + Diphosphate + L-Alanyl-tRNA (R03038, EC 6.1.1.7). Catalysed by alanyl-tRNA synthetase: HYN43_004740.
L-Arginine => L-Arginyl-tRNA(Arg). ATP + L-Arginine + tRNA(Arg) <=> AMP + Diphosphate + L-Arginyl-tRNA(Arg) (R03646, EC 6.1.1.19). Catalysed by arginyl-tRNA synthetase: HYN43_012870.
L-Asparagine => L-Asparaginyl-tRNA(Asn). ATP + L-Asparagine + tRNA(Asn) <=> AMP + Diphosphate + L-Asparaginyl-tRNA(Asn) (R03648, EC 6.1.1.22). Catalysed by asparaginyl-tRNA synthetase: HYN43_027225.
L-Asparaginyl-tRNA(Asn) => L-Aspartyl-tRNA(Asn). L-Asparaginyl-tRNA(Asn) + L-Glutamate + Orthophosphate + ADP <=> L-Aspartyl-tRNA(Asn) + L-Glutamine + ATP + H2O (R04212, EC 6.3.5.6). Catalysed by aspartyl-tRNA(Asn)/glutamyl-tRNA(Gln) amidotransferase subunit A: gatA (HYN43_020155); aspartyl-tRNA(Asn)/glutamyl-tRNA(Gln) amidotransferase subunit B: gatB (HYN43_004750); aspartyl-tRNA(Asn)/glutamyl-tRNA(Gln) amidotransferase subunit C: gatC (HYN43_005240).
L-Cysteine => L-Cysteinyl-tRNA(Cys). ATP + L-Cysteine + tRNA(Cys) <=> AMP + Diphosphate + L-Cysteinyl-tRNA(Cys) (R03650, EC 6.1.1.16). Catalysed by cysteinyl-tRNA synthetase: HYN43_026595.
L-Glutamine => Glutaminyl-tRNA. ATP + L-Glutamine + tRNA(Gln) <=> AMP + Diphosphate + Glutaminyl-tRNA (R03652, EC 6.1.1.18). Catalysed by glutaminyl-tRNA synthetase: HYN43_025060.
Glutaminyl-tRNA => L-Glutamyl-tRNA(Gln). Glutaminyl-tRNA + L-Glutamate + Orthophosphate + ADP <=> L-Glutamyl-tRNA(Gln) + L-Glutamine + ATP + H2O (R03905, EC 6.3.5.7). Catalysed by aspartyl-tRNA(Asn)/glutamyl-tRNA(Gln) amidotransferase subunit A: gatA; aspartyl-tRNA(Asn)/glutamyl-tRNA(Gln) amidotransferase subunit B: gatB; aspartyl-tRNA(Asn)/glutamyl-tRNA(Gln) amidotransferase subunit C: gatC.
Glycine => Glycyl-tRNA(Gly). ATP + Glycine + tRNA(Gly) <=> AMP + Diphosphate + Glycyl-tRNA(Gly) (R03654, EC 6.1.1.14). Catalysed by glycyl-tRNA synthetase: HYN43_018500.
L-Histidine => L-Histidyl-tRNA(His). ATP + L-Histidine + tRNA(His) <=> AMP + Diphosphate + L-Histidyl-tRNA(His) (R03655, EC 6.1.1.21). Catalysed by histidyl-tRNA synthetase: HYN43_024365.
L-Isoleucine => L-Isoleucyl-tRNA(Ile). ATP + L-Isoleucine + tRNA(Ile) <=> AMP + Diphosphate + L-Isoleucyl-tRNA(Ile) (R03656, EC 6.1.1.5). Catalysed by isoleucyl-tRNA synthetase: HYN43_022555.
L-Leucine => L-Leucyl-tRNA. ATP + L-Leucine + tRNA(Leu) <=> AMP + Diphosphate + L-Leucyl-tRNA (R03657, EC 6.1.1.4). Catalysed by leucyl-tRNA synthetase: HYN43_028360.
L-Lysine => L-Lysyl-tRNA. ATP + L-Lysine + tRNA(Lys) <=> AMP + Diphosphate + L-Lysyl-tRNA (R03658, EC 6.1.1.6). Catalysed by lysyl-tRNA synthetase, class II: lysS (HYN43_010655).
L-Methionine => L-Methionyl-tRNA. ATP + L-Methionine + tRNA(Met) <=> AMP + Diphosphate + L-Methionyl-tRNA (R03659, EC 6.1.1.10). Catalysed by methionyl-tRNA synthetase: HYN43_025375.
L-Methionyl-tRNA + 10-Formyltetrahydrofolate <=> Tetrahydrofolate + N-Formylmethionyl-tRNA (R03940, EC 2.1.2.9). Catalysed by methionyl-tRNA formyltransferase: HYN43_012920, HYN43_017490.
L-Phenylalanine => L-Phenylalanyl-tRNA(Phe). ATP + L-Phenylalanine + tRNA(Phe) <=> AMP + Diphosphate + L-Phenylalanyl-tRNA(Phe) (R03660, EC 6.1.1.20). Catalysed by phenylalanyl-tRNA synthetase alpha chain: HYN43_029825; phenylalanyl-tRNA synthetase beta chain: HYN43_018400.
L-Proline => L-Prolyl-tRNA(Pro). ATP + L-Proline + tRNA(Pro) <=> AMP + Diphosphate + L-Prolyl-tRNA(Pro) (R03661, EC 6.1.1.15). Catalysed by prolyl-tRNA synthetase: HYN43_002275.
L-Serine => L-Seryl-tRNA(Ser). ATP + L-Serine + tRNA(Ser) <=> AMP + Diphosphate + L-Seryl-tRNA(Ser) (R03662, EC 6.1.1.11). Catalysed by seryl-tRNA synthetase: HYN43_023455.
L-Threonine => L-Threonyl-tRNA(Thr). ATP + L-Threonine + tRNA(Thr) <=> AMP + Diphosphate + L-Threonyl-tRNA(Thr) (R03663, EC 6.1.1.3). Catalysed by threonyl-tRNA synthetase: thrS (HYN43_009475).
L-Tryptophan => L-Tryptophanyl-tRNA(Trp). ATP + L-Tryptophan + tRNA(Trp) <=> AMP + Diphosphate + L-Tryptophanyl-tRNA(Trp) (R03664, EC 6.1.1.2). Catalysed by tryptophanyl-tRNA synthetase: trpS (HYN43_005230).
L-Valine => L-Valyl-tRNA(Val). ATP + L-Valine + tRNA(Val) <=> AMP + Diphosphate + L-Valyl-tRNA(Val) (R03665, EC 6.1.1.9). Catalysed by valyl-tRNA synthetase: HYN43_017425.
L-Aspartate => L-Aspartyl-tRNA(Asp). tRNA(Asp) + L-Aspartate + ATP <=> L-Aspartyl-tRNA(Asp) + Diphosphate + AMP (R05577, EC 6.1.1.12). Catalysed by aspartyl-tRNA synthetase: aspS (HYN43_026335).
L-Glutamate => L-Glutamyl-tRNA(Glu). tRNA(Glu) + L-Glutamate + ATP <=> L-Glutamyl-tRNA(Glu) + Diphosphate + AMP (R05578, EC 6.1.1.17). Catalysed by glutamyl-tRNA synthetase: HYN43_024535.
L-Serine => L-Seryl-tRNA(Sec). ATP + L-Serine + tRNA(Sec) <=> AMP + Diphosphate + L-Seryl-tRNA(Sec) (R08218, EC 6.1.1.11). Catalysed by seryl-tRNA synthetase: HYN43_023455.

## Other genes on the map
HYN43_019525: tRNA-Ala [K14218]
HYN43_020480: tRNA-Ala [K14218]
HYN43_021825: tRNA-Ala [K14218]
HYN43_025425: tRNA-Ala [K14218]
HYN43_025380: tRNA-Arg [K14219]
HYN43_016540: tRNA-Arg [K14219]
HYN43_017215: tRNA-Arg [K14219]
HYN43_019000: tRNA-Arg [K14219]
HYN43_000240: tRNA-Asn [K14220]
HYN43_000345: tRNA-Asn [K14220]
HYN43_025960: tRNA-Asp [K14221]
HYN43_025965: tRNA-Asp [K14221]
HYN43_000865: tRNA-Cys [K14222]
HYN43_004230: tRNA-Cys [K14222]
HYN43_029020: tRNA-Cys [K14222]
HYN43_019345: tRNA-Gln [K14223]
HYN43_014970: tRNA-Gln [K14223]
HYN43_022870: tRNA-Glu [K14224]
HYN43_022875: tRNA-Glu [K14224]
HYN43_018315: tRNA-Gly [K14225]
HYN43_015840: tRNA-Gly [K14225]
HYN43_016125: tRNA-Gly [K14225]
HYN43_024055: tRNA-Gly [K14225]
HYN43_015510: tRNA-His [K14226]
HYN43_004225: tRNA-Ile [K14227]
HYN43_019530: tRNA-Ile [K14227]
HYN43_025420: tRNA-Ile [K14227]
HYN43_020485: tRNA-Ile [K14227]
HYN43_009730: tRNA-Leu [K14228]
HYN43_011305: tRNA-Leu [K14228]
HYN43_015845: tRNA-Leu [K14228]
HYN43_014460: tRNA-Leu [K14228]
HYN43_014455: tRNA-Leu [K14228]
HYN43_006540: tRNA-Lys [K14229]
HYN43_014470: tRNA-Lys [K14229]
HYN43_014475: tRNA-Lys [K14229]
HYN43_008640: tRNA-Met [K14230]
HYN43_022745: tRNA-Met [K14230]
HYN43_023040: tRNA-Met [K14230]
HYN43_022030: tRNA-Met [K14230]
HYN43_029570: tRNA-Phe [K14231]
HYN43_004220: tRNA-Pro [K14232]
HYN43_013155: tRNA-Pro [K14232]
HYN43_023730: tRNA-Pro [K14232]
HYN43_013160: tRNA-Pro [K14232]
HYN43_023740: tRNA-Pro [K14232]
HYN43_009565: tRNA-Ser [K14233]
HYN43_010210: tRNA-Ser [K14233]
HYN43_020640: tRNA-Ser [K14233]
HYN43_009570: tRNA-Ser [K14233]
HYN43_013425: tRNA-Ser [K14233]
HYN43_013430: tRNA-Ser [K14233]
HYN43_018325: tRNA-Thr [K14234]
HYN43_018310: tRNA-Thr [K14234]
HYN43_018300: tRNA-Trp [K14235]
HYN43_018320: tRNA-Tyr [K14236]
HYN43_022530: tRNA-Val [K14237]
HYN43_022535: tRNA-Val [K14237]

Name of this pathway: Aminoacyl-tRNA biosynthesis - Mucilaginibacter celer
KEGG pathway muh00970
Class: Genetic Information Processing > Translation
